One subsystem of Gut microbiome atlas model msp_0558, a genome-scale metabolic model of unclassified Blautia (metagenomic species pangenome msp_0558): 14 reactions.
The model file names no subsystems; reactions are grouped by the subsystem or pathway that their identifiers have in BiGG, VMH, KEGG or MetaCyc, so a group may be only a fragment of its pathway.

1. ATP:D-ribose 5-phosphotransferase, EC 2.7.1.15
   ATP + D-Ribose → ADP + ribose-5-phosphate  (cytosol)

2. ATP:D-ribose-5-phosphate pyrophosphotransferase, EC 2.7.6.1
   ATP + ribose-5-phosphate → AMP + PRPP  (cytosol)

3. D-Ribose-5-phosphate ketol-isomerase, EC 5.3.1.6
   ribose-5-phosphate ⇌ D-Ribulose5-phosphate  (cytosol)

4. D-Ribulose-5-phosphate 3-epimerase, EC 5.1.3.1
   D-Ribulose5-phosphate ⇌ D-Xylulose5-phosphate  (cytosol)

5. D-Xylulose 5-phosphate D-glyceraldehyde-3-phosphate-lyase, EC 4.1.2.9
   Phosphate + H+ + D-Xylulose5-phosphate → H2O + Glyceraldehyde3-phosphate + Acetylphosphate  (cytosol)

6. 2-Deoxy-D-ribose-5-phosphate acetaldehyde-lyase, EC 4.1.2.4
   deoxyribose-5-phosphate ⇌ Acetaldehyde + Glyceraldehyde3-phosphate  (cytosol)

7. Sedoheptulose-7-phosphate:D-glyceraldehyde-3-phosphate, EC 2.2.1.1
   Glyceraldehyde3-phosphate + Sedoheptulose7-phosphate → ribose-5-phosphate + D-Xylulose5-phosphate  (cytosol)

8. D-Ribose 1,5-phosphomutase, EC 5.4.2.2, 5.4.2.7
   Ribose 1-phosphate ⇌ ribose-5-phosphate  (cytosol)

9. Sedoheptulose-7-phosphate:D-glyceraldehyde-3-phosphate, EC 2.2.1.2
   Glyceraldehyde3-phosphate + Sedoheptulose7-phosphate ⇌ D-fructose-6-phosphate + D-Erythrose4-phosphate  (cytosol)

10. ATP:2-dehydro-3-deoxy-D-gluconate 6-phosphotransferase, EC 2.7.1.45
   ATP + 2-keto-3-deoxygluconate → ADP + 2-Keto-3-deoxy-6-phosphogluconate  (cytosol)

11. 6-Phospho-D-glucono-1,5-lactone lactonohydrolase, EC 3.1.1.31
   H2O + 6-phospho-D-glucono-1-5-lactone → H+ + 6-Phospho-D-gluconate  (cytosol)

12. 2-Deoxy-D-ribose 1-phosphate 1,5-phosphomutase, EC 5.4.2.7
   deoxyribose-1-phosphate ⇌ deoxyribose-5-phosphate  (cytosol)

13. Deoxyribokinase, EC 2.7.1.15
   ADP + deoxyribose-5-phosphate ⇌ ATP + Thyminose  (cytosol)

14. glycerate kinase, EC 2.7.1.31
   ATP + Glycerate → ADP + 2-Phospho-D-glycerate  (cytosol)

Subsystem: Pentose phosphate pathway